Purine nucleoside salvage in Ascaris lumbricoides

Class: Purine metabolism. Proteins placed by automatic annotation (unreviewed entries).

Member: purine-nucleoside phosphorylase (EC 2.4.2.1). Genes: A0A0M3IVY5
  guanosine + phosphate = alpha-D-ribose 1-phosphate + guanine [RHEA:13233]
  inosine + phosphate = alpha-D-ribose 1-phosphate + hypoxanthine [RHEA:27646]
  2'-deoxyguanosine + phosphate = 2-deoxy-alpha-D-ribose 1-phosphate + guanine [RHEA:27738]
  2'-deoxyinosine + phosphate = 2-deoxy-alpha-D-ribose 1-phosphate + hypoxanthine [RHEA:27750]
Member: purine-nucleoside phosphorylase (EC 2.4.2.1). Genes: A0A0M3HTW8
  guanosine + phosphate = alpha-D-ribose 1-phosphate + guanine [RHEA:13233]
  inosine + phosphate = alpha-D-ribose 1-phosphate + hypoxanthine [RHEA:27646]
  2'-deoxyinosine + phosphate = 2-deoxy-alpha-D-ribose 1-phosphate + hypoxanthine [RHEA:27750]
  2'-deoxyguanosine + phosphate = 2-deoxy-alpha-D-ribose 1-phosphate + guanine [RHEA:27738]
Member: purine-nucleoside phosphorylase (EC 2.4.2.1). Genes: A0A0M3IWK0
  inosine + phosphate = alpha-D-ribose 1-phosphate + hypoxanthine [RHEA:27646]
  guanosine + phosphate = alpha-D-ribose 1-phosphate + guanine [RHEA:13233]
  2'-deoxyguanosine + phosphate = 2-deoxy-alpha-D-ribose 1-phosphate + guanine [RHEA:27738]
  2'-deoxyinosine + phosphate = 2-deoxy-alpha-D-ribose 1-phosphate + hypoxanthine [RHEA:27750]
Member: purine-nucleoside phosphorylase (EC 2.4.2.1). Genes: A0A0M3I3G9
  inosine + phosphate = alpha-D-ribose 1-phosphate + hypoxanthine [RHEA:27646]
  guanosine + phosphate = alpha-D-ribose 1-phosphate + guanine [RHEA:13233]
  2'-deoxyinosine + phosphate = 2-deoxy-alpha-D-ribose 1-phosphate + hypoxanthine [RHEA:27750]
  2'-deoxyguanosine + phosphate = 2-deoxy-alpha-D-ribose 1-phosphate + guanine [RHEA:27738]
